L-leucine degradation in Sitta europaea

Class: Amino-acid degradation. Proteins placed by automatic annotation (unreviewed entries).

Sub-pathway: (S)-3-hydroxy-3-methylglutaryl-CoA from 3-isovaleryl-CoA
Step 1 of 3: isovaleryl-CoA dehydrogenase (EC 1.3.8.4); short-chain acyl-CoA dehydrogenase (EC 1.3.8.1). Genes: Ivd (SITEUR_R04567, A0A7L1UQW8)
  3-methylbutanoyl-CoA + oxidized [electron-transfer flavoprotein] + H(+) = 3-methylbut-2-enoyl-CoA + reduced [electron-transfer flavoprotein] [RHEA:12276]
  pentanoyl-CoA + oxidized [electron-transfer flavoprotein] + H(+) = (2E)-pentenoyl-CoA + reduced [electron-transfer flavoprotein] [RHEA:43456]
  butanoyl-CoA + oxidized [electron-transfer flavoprotein] + H(+) = (2E)-butenoyl-CoA + reduced [electron-transfer flavoprotein] [RHEA:24004]
  hexanoyl-CoA + oxidized [electron-transfer flavoprotein] + H(+) = (2E)-hexenoyl-CoA + reduced [electron-transfer flavoprotein] [RHEA:43464]
Step 2 of 3: methylcrotonoyl-CoA carboxylase (EC 6.4.1.4). Genes: Mccc2 (SITEUR_R14346, A0A7L1UX16), SITEUR_R11670 (A0A7L1V5G5)
  3-methylbut-2-enoyl-CoA + hydrogencarbonate + ATP = 3-methyl-(2E)-glutaconyl-CoA + ADP + phosphate + H(+) [RHEA:13589]
